# Cationic antimicrobial peptide (CAMP) resistance - Thermostichus vulcanus
KEGG pathway tvn01503
Organism: Thermostichus vulcanus (Prokaryotes > Bacteria > Cyanobacteriota > Thermostichus)
The steps and any description are KEGG's general ones. This genome's genes are matched to them by orthology.
Class: Human Diseases > Drug resistance: antimicrobial

## Interactions and regulation (reference wiring, genes placed by orthology)
NIES2134_117150 [lpxA]/NIES2134_121460 [lpxA] activates KDO2-lipid A.

## Genes
NIES2134_116950: N-acetylmuramoyl-L-alanine amidase [K01448; EC 3.5.1.28]
NIES2134_105360: N-acetylmuramoyl-L-alanine amidase [K01448; EC 3.5.1.28]
NIES2134_100030: serine proteinase [K04771; EC 3.4.21.107]
NIES2134_117150: acyl-[acyl-carrier-protein]--UDP-N-acetylglucosamine O-acyltransferase [K00677; EC 2.3.1.129]
NIES2134_121460: acyl-[acyl-carrier-protein]--UDP-N-acetylglucosamine O-acyltransferase [K00677; EC 2.3.1.129]
